# Carbapenem biosynthesis - Corynebacterium phocae
KEGG pathway cpho00332
Organism: Corynebacterium phocae (Prokaryotes > Bacteria > Actinomycetota > Corynebacterium)
Projected from a reference pathway through KEGG orthologs, so not all of it need apply to this organism.
Class: Metabolism > Biosynthesis of other secondary metabolites

## Reactions
* L-Glutamate => L-Glutamyl 5-phosphate. ATP + L-Glutamate <=> ADP + L-Glutamyl 5-phosphate (R00239, EC 2.7.2.11). Catalysed by glutamate 5-kinase: CPHO_03280.
* L-Glutamyl 5-phosphate => L-Glutamate 5-semialdehyde. L-Glutamate 5-semialdehyde + Orthophosphate + NADP+ <=> L-Glutamyl 5-phosphate + NADPH + H+ (R03313, EC 1.2.1.41). Catalysed by glutamate-5-semialdehyde dehydrogenase: CPHO_03310.
